A KEGG organism pathway
Organism: Ruminiclostridium herbifermentans (Prokaryotes > Bacteria > Clostridia > Ruminiclostridium)
Genes are placed on KEGG's reference pathway by orthology. The organism may not use every step.

Reactions:
  di-trans,poly-cis-Undecaprenyl diphosphate => di-trans,poly-cis-Undecaprenyl phosphate. di-trans,poly-cis-Undecaprenyl diphosphate + H2O <=> di-trans,poly-cis-Undecaprenyl phosphate + Orthophosphate (R05627, EC 3.6.1.27). Catalysed by undecaprenyl-diphosphatase: EHE19_013930.
  N-Acetyl-alpha-D-glucosaminyl-diphospho-ditrans,octacis-undecaprenol + UDP-N-acetyl-D-mannosamine => N-Acetyl-beta-D-mannosaminyl-(1->4)-N-acetyl-alpha-D-glucosaminyl-diphospho-ditrans,octacis-undecaprenol. UDP-N-acetyl-D-mannosamine + N-Acetyl-alpha-D-glucosaminyl-diphospho-ditrans,octacis-undecaprenol <=> N-Acetyl-beta-D-mannosaminyl-(1->4)-N-acetyl-alpha-D-glucosaminyl-diphospho-ditrans,octacis-undecaprenol + UDP (R06129, EC 2.4.1.187). Catalysed by N-acetylglucosaminyldiphosphoundecaprenol N-acetyl-beta-D-mannosaminyltransferase: EHE19_002995.
  UDP-D-glucose + 1,2-Diacyl-sn-glycerol => beta-Glc-DAG. UDP-D-glucose + 1,2-Diacyl-sn-glycerol <=> UDP + beta-Glc-DAG (R12898, EC 2.4.1.315). Catalysed by processive 1,2-diacylglycerol beta-glucosyltransferase: EHE19_000175.
  UDP-D-glucose + beta-Glc-DAG => Glc2-DAG. UDP-D-glucose + beta-Glc-DAG <=> UDP + Glc2-DAG (R12899, EC 2.4.1.315). Catalysed by processive 1,2-diacylglycerol beta-glucosyltransferase: EHE19_000175.

Other genes on the map:
  EHE19_010160: LCP family protein [K01005; EC 2.7.8.-]
  EHE19_010670: LCP family protein [K01005; EC 2.7.8.-]

Name of this pathway: Teichoic acid biosynthesis - Ruminiclostridium herbifermentans
KEGG pathway rher00552
Class: Metabolism > Glycan biosynthesis and metabolism
